Pathway: Carotenoid biosynthesis - Corynebacterium minutissimum
KEGG pathway cmin00906
Organism: Corynebacterium minutissimum (Prokaryotes > Bacteria > Actinomycetota > Corynebacterium)
The steps and any description are KEGG's general ones. This genome's genes are matched to them by orthology.
Class: Metabolism > Metabolism of terpenoids and polyketides

## Reactions
* Geranylgeranyl diphosphate => Prephytoene diphosphate. 2 Geranylgeranyl diphosphate <=> Diphosphate + Prephytoene diphosphate (R02065, EC 2.5.1.32). Catalysed by 15-cis-phytoene synthase: crtB (NCTC10288_00438).
* Prephytoene diphosphate => 15-cis-Phytoene. Prephytoene diphosphate <=> Diphosphate + 15-cis-Phytoene (R04218, EC 2.5.1.32). Catalysed by 15-cis-phytoene synthase: crtB.
* Prephytoene diphosphate => 15-cis-Phytoene. Prephytoene diphosphate <=> all-trans-Phytoene + Diphosphate (R07270, EC 2.5.1.32). Catalysed by 15-cis-phytoene synthase: crtB.
